Organism: Streptomyces asoensis. Proteins placed by automatic annotation (unreviewed entries).

Sub-pathway: menaquinol from 1,4-dihydroxy-2-naphthoate
Step 2 of 2: demethylmenaquinone methyltransferase (EC 2.1.1.163). Genes: menG (G9272_26430, A0A6M4WTA4)
  a 2-demethylmenaquinol + S-adenosyl-L-methionine = a menaquinol + S-adenosyl-L-homocysteine + H(+) [RHEA:42640]

Not placed at a step:
Member: futalosine hydrolase (EC 3.2.2.26). Genes: mqnB (G9272_20765, A0A6M4X417)
  futalosine + H2O = dehypoxanthine futalosine + hypoxanthine [RHEA:25904]
Member: aminodeoxyfutalosine synthase (EC 2.5.1.120). Genes: mqnE (G9272_26255, A0A6M4WT71)
  3-[(1-carboxyvinyl)-oxy]benzoate + S-adenosyl-L-methionine + H2O = 6-amino-6-deoxyfutalosine + hydrogencarbonate + L-methionine + H(+) [RHEA:33075]
Member: cyclic dehypoxanthinyl futalosine synthase (EC 1.21.98.1). Genes: mqnC (G9272_26400, A0A6M4X5E6)
  dehypoxanthine futalosine + S-adenosyl-L-methionine = cyclic dehypoxanthinylfutalosinate + 5'-deoxyadenosine + L-methionine + H(+) [RHEA:33083]
Member: 5,8-dihydroxy-2-naphthoate synthase (EC 4.1.99.29). Genes: mqnD (G9272_20770, A0A6M4X2D4)
  cyclic dehypoxanthinylfutalosinate = 1,4-dihydroxy-6-naphthoate + dihydroxyacetone [RHEA:33087]
Member: chorismate dehydratase (EC 4.2.1.151). Genes: mqnA (G9272_26380, A0A6M4WT84)
  chorismate = 3-[(1-carboxyvinyl)-oxy]benzoate + H2O [RHEA:40051]

Pathway: menaquinone biosynthesis (quinol/quinone metabolism) in Streptomyces asoensis.
